Organism: Pyrus bretschneideri
Source: PlantRegMap
Method: promoter motif matches that lie in conserved elements or pass the FunTFBS conservation filter

Targets with a functional binding site (FunTFBS) (2):
Pbr006641.1, Pbr027966.1

Targets with a motif in a conserved element (23):
Pbr009591.1 Pbr005503.1 Pbr028837.1 Pbr022332.1 Pbr010209.1 Pbr038081.1 Pbr015225.1 Pbr019282.1 Pbr027857.1 Pbr024153.1 Pbr034241.1 Pbr015987.1 Pbr027818.1 Pbr000405.1 Pbr001725.1 Pbr014107.1 Pbr034586.1 Pbr038442.1 Pbr000371.1 Pbr024154.1 Pbr027478.1 Pbr031585.1 Pbr009587.1

Regulon: Pbr020171.1 targets
